5,6,7,8-tetrahydromethanopterin biosynthesis in Natrinema altunense JCM 12890

Class: Cofactor biosynthesis. Proteins placed by automatic annotation (unreviewed entries).

Member: GTP cyclohydrolase IV (EC 3.5.4.39). Genes: mptA (C485_15616, L9ZD33)
  GTP + H2O = 7,8-dihydroneopterin 2',3'-cyclic phosphate + formate + diphosphate + H(+) [RHEA:25860]
Member: beta-ribofuranosylphenol 5'-phosphate synthase (EC 2.4.2.54). Genes: C485_10315 (L9ZIQ4)
  5-phospho-alpha-D-ribose 1-diphosphate + 4-hydroxybenzoate + H(+) = 4-(beta-D-ribofuranosyl)phenol 5'-phosphate + CO2 + diphosphate [RHEA:48556]
